IMP biosynthesis via salvage pathway in Phocaeicola vulgatus CL09T03C04

Class: Purine metabolism. Proteins placed by automatic annotation (unreviewed entries).

Sub-pathway: IMP from hypoxanthine
Step 1 of 1: hypoxanthine phosphoribosyltransferase (EC 2.4.2.8). Genes: HMPREF1058_03903 (I8ZBF5)
  IMP + diphosphate = hypoxanthine + 5-phospho-alpha-D-ribose 1-diphosphate [RHEA:17973]
  GMP + diphosphate = guanine + 5-phospho-alpha-D-ribose 1-diphosphate [RHEA:25424]
